Organism: Triticum aestivum
Source: MapMan bin assignment (PLAZA 5.0)

Genes assigned to this bin (3):
- LOC123128019 (uncharacterized LOC123128019)
- LOC123137799 (uncharacterized LOC123137799)
- LOC123145114 (uncharacterized LOC123145114)

MapMan bin: Protein translocation > nucleus > nucleocytoplasmic transport > nuclear pore complex (NPC) > transmembrane ring > nucleoporin (NDC1)
Identifier: 23.5.1.1.4.2
Parent bin: Protein translocation > nucleus > nucleocytoplasmic transport > nuclear pore complex (NPC) > transmembrane ring
